IMP biosynthesis via salvage pathway in Mycobacterium sherrisii

Class: Purine metabolism. Proteins placed by automatic annotation (unreviewed entries).

Sub-pathway: IMP from hypoxanthine
Step 1 of 1: hypoxanthine phosphoribosyltransferase (EC 2.4.2.8). Genes: BHQ21_13495 (A0A1E3SVW9)
  GMP + diphosphate = guanine + 5-phospho-alpha-D-ribose 1-diphosphate [RHEA:25424]
  IMP + diphosphate = hypoxanthine + 5-phospho-alpha-D-ribose 1-diphosphate [RHEA:17973]
